A KEGG organism pathway
Organism: Caprimulgus europaeus (Eurasian nightjar)
Genes are placed on KEGG's reference pathway by orthology. The organism may not use every step.
Only part of this genome's gene assignments is listed here.

[Reactions]
2,4-Diamino-6-nitrotoluene => 4-Acetamido-2-amino-6-nitrotoluene. 2,4-Diamino-6-nitrotoluene + Acetyl-CoA <=> 4-Acetamido-2-amino-6-nitrotoluene + CoA (R08036, EC 2.3.1.5). Catalysed by arylamine N-acetyltransferase: LOC306724577 (306724577), LOC306724578 (306724578), LOC306724579 (306724579).

Name of this pathway: Nitrotoluene degradation - Caprimulgus europaeus (Eurasian nightjar)
KEGG pathway ceur00633
Class: Metabolism > Xenobiotics biodegradation and metabolism
